IMP biosynthesis via de novo pathway in Bordetella genomosp. 4

Class: Purine metabolism. Proteins placed by automatic annotation (unreviewed entries).

Sub-pathway: IMP from 5-formamido-1-(5-phospho-D-ribosyl)imidazole-4-carboxamide
Step 1 of 1: IMP cyclohydrolase (EC 3.5.4.10); phosphoribosylaminoimidazolecarboxamide formyltransferase (EC 2.1.2.3). Genes: purH (CAL20_05075, A0A261UBR1)
  IMP + H2O = 5-formamido-1-(5-phospho-D-ribosyl)imidazole-4-carboxamide [RHEA:18445]
  (6R)-10-formyltetrahydrofolate + 5-amino-1-(5-phospho-beta-D-ribosyl)imidazole-4-carboxamide = 5-formamido-1-(5-phospho-D-ribosyl)imidazole-4-carboxamide + (6S)-5,6,7,8-tetrahydrofolate [RHEA:22192]

Sub-pathway: N(1)-(5-phospho-D-ribosyl)glycinamide from 5-phospho-alpha-D-ribose 1-diphosphate
Step 1 of 2: amidophosphoribosyltransferase (EC 2.4.2.14). Genes: purF (CAL20_12765, A0A261U2W8)
  5-phospho-beta-D-ribosylamine + L-glutamate + diphosphate = 5-phospho-alpha-D-ribose 1-diphosphate + L-glutamine + H2O [RHEA:14905]
Step 2 of 2: phosphoribosylamine--glycine ligase (EC 6.3.4.13). Genes: purD (CAL20_16000, A0A261U4S8)
  5-phospho-beta-D-ribosylamine + glycine + ATP = N(1)-(5-phospho-beta-D-ribosyl)glycinamide + ADP + phosphate + H(+) [RHEA:17453]

Sub-pathway: N(2)-formyl-N(1)-(5-phospho-D-ribosyl)glycinamide from N(1)-(5-phospho-D-ribosyl)glycinamide (10-formyl THF route)
Step 1 of 1: phosphoribosylglycinamide formyltransferase 1 (EC 2.1.2.2). Genes: purN (CAL20_15505, A0A261U6V9)
  N(1)-(5-phospho-beta-D-ribosyl)glycinamide + (6R)-10-formyltetrahydrofolate = N(2)-formyl-N(1)-(5-phospho-beta-D-ribosyl)glycinamide + (6S)-5,6,7,8-tetrahydrofolate + H(+) [RHEA:15053]

Sub-pathway: N(2)-formyl-N(1)-(5-phospho-D-ribosyl)glycinamide from N(1)-(5-phospho-D-ribosyl)glycinamide (formate route)
Step 1 of 1: phosphoribosylglycinamide formyltransferase 2 (EC 6.3.1.21). Genes: purT (CAL20_03325, A0A261UTM8)
  N(1)-(5-phospho-beta-D-ribosyl)glycinamide + formate + ATP = N(2)-formyl-N(1)-(5-phospho-beta-D-ribosyl)glycinamide + ADP + phosphate + H(+) [RHEA:24829]

Sub-pathway: 5-amino-1-(5-phospho-D-ribosyl)imidazole from N(2)-formyl-N(1)-(5-phospho-D-ribosyl)glycinamide
Step 1 of 2: phosphoribosylformylglycinamidine synthase (EC 6.3.5.3). Genes: purL (CAL20_14650, A0A261U3V8)
  N(2)-formyl-N(1)-(5-phospho-beta-D-ribosyl)glycinamide + L-glutamine + ATP + H2O = 2-formamido-N(1)-(5-O-phospho-beta-D-ribosyl)acetamidine + L-glutamate + ADP + phosphate + H(+) [RHEA:17129]
Step 2 of 2: phosphoribosylformylglycinamidine cyclo-ligase (EC 6.3.3.1). Genes: purM (CAL20_21280, A0A261TL83)
  2-formamido-N(1)-(5-O-phospho-beta-D-ribosyl)acetamidine + ATP = 5-amino-1-(5-phospho-beta-D-ribosyl)imidazole + ADP + phosphate + H(+) [RHEA:23032]

Sub-pathway: 5-amino-1-(5-phospho-D-ribosyl)imidazole-4-carboxylate from 5-amino-1-(5-phospho-D-ribosyl)imidazole (N5-CAIR route)
Step 1 of 2: 5-(carboxyamino)imidazole ribonucleotide synthase (EC 6.3.4.18). Genes: purK (CAL20_06905, A0A261U8Y9)
  5-amino-1-(5-phospho-beta-D-ribosyl)imidazole + hydrogencarbonate + ATP = 5-carboxyamino-1-(5-phospho-D-ribosyl)imidazole + ADP + phosphate + 2 H(+) [RHEA:19317]
Step 2 of 2: 5-(carboxyamino)imidazole ribonucleotide mutase (EC 5.4.99.18). Genes: purE (CAL20_06900, A0A261U8L8)
  5-carboxyamino-1-(5-phospho-D-ribosyl)imidazole + H(+) = 5-amino-1-(5-phospho-D-ribosyl)imidazole-4-carboxylate [RHEA:13193]

Sub-pathway: 5-amino-1-(5-phospho-D-ribosyl)imidazole-4-carboxamide from 5-amino-1-(5-phospho-D-ribosyl)imidazole-4-carboxylate
Step 1 of 2: phosphoribosylaminoimidazolesuccinocarboxamide synthase (EC 6.3.2.6). Genes: purC (CAL20_06885, A0A261U8W1)
  5-amino-1-(5-phospho-D-ribosyl)imidazole-4-carboxylate + L-aspartate + ATP = (2S)-2-[5-amino-1-(5-phospho-beta-D-ribosyl)imidazole-4-carboxamido]succinate + ADP + phosphate + 2 H(+) [RHEA:22628]
Step 2 of 2: adenylosuccinate lyase (EC 4.3.2.2). Genes: CAL20_14355 (A0A261U4V1)
  N(6)-(1,2-dicarboxyethyl)-AMP = fumarate + AMP [RHEA:16853]
  (2S)-2-[5-amino-1-(5-phospho-beta-D-ribosyl)imidazole-4-carboxamido]succinate = 5-amino-1-(5-phospho-beta-D-ribosyl)imidazole-4-carboxamide + fumarate [RHEA:23920]

Sub-pathway: formate from 10-formyl-5,6,7,8-tetrahydrofolate
Step 1 of 1: formyltetrahydrofolate deformylase (EC 3.5.1.10). Genes: purU (CAL20_04920, A0A261UCL8)
  (6R)-10-formyltetrahydrofolate + H2O = (6S)-5,6,7,8-tetrahydrofolate + formate + H(+) [RHEA:19833]
